Peptidyl-diphthamide biosynthesis in Dissoconium aciculare CBS 342.82

Class: Protein modification. Proteins placed by automatic annotation (unreviewed entries).

Member: 2-(3-amino-3-carboxypropyl)histidine synthase (EC 2.5.1.108). Genes: K489DRAFT_376698 (A0A6J3MHC6)
  L-histidyl-[translation elongation factor 2] + S-adenosyl-L-methionine = 2-[(3S)-amino-3-carboxypropyl]-L-histidyl-[translation elongation factor 2] + S-methyl-5'-thioadenosine + H(+) [RHEA:36783]
Member: diphthine methyl ester synthase (EC 2.1.1.314). Genes: K489DRAFT_342680 (A0A6J3M1C0)
  2-[(3S)-amino-3-carboxypropyl]-L-histidyl-[translation elongation factor 2] + 4 S-adenosyl-L-methionine = diphthine methyl ester-[translation elongation factor 2] + 4 S-adenosyl-L-homocysteine + 3 H(+) [RHEA:42652]
Member. Genes: K489DRAFT_291388 (A0A6J3LZ08)
  2 [3Fe-4S](0)-[protein] + 2 Fe(2+)-[Dph3] + NADH = 2 [4Fe-4S](1+)-[protein] + 2 [Dph3] + NAD(+) + H(+) [RHEA:71239]
  [3Fe-4S](1+)-[protein] + Fe(2+)-[Dph3] = [3Fe-4S](0)-[protein] + Fe(3+)-[Dph3] [RHEA:71235]
Other members. Genes: K489DRAFT_210120 (A0A6J3M791), K489DRAFT_316721 (A0A6J3M852)
